# Protein biosynthesis > organelle machinery > mitochondrial ribosome > small ribosomal subunit proteome > component mtRPS4

Organism: Cenchrus purpureus
Source: MapMan bin assignment (PLAZA 5.0)

Genes assigned to this bin (2):
- GWHGAORA036334
- GWHGAORA029115

Identifier: 17.7.1.2.3
Parent bin: Protein biosynthesis > organelle machinery > mitochondrial ribosome > small ribosomal subunit proteome
